Glycerolipid metabolism - Legionella lytica
KEGG pathway lly00561
Organism: Legionella lytica (Prokaryotes > Bacteria > other Gammaproteobacteria > Legionella)
Genes are placed on KEGG's reference pathway by orthology. The organism may not use every step.
Class: Metabolism > Lipid metabolism

Reactions
* 1-Acyl-sn-glycerol 3-phosphate => Phosphatidate. Phosphatidate + CoA <=> 1-Acyl-sn-glycerol 3-phosphate + Acyl-CoA (R02241, EC 2.3.1.51). Catalysed by 1-acyl-sn-glycerol-3-phosphate acyltransferase: J2N86_03370.
* Glycerol => sn-Glycerol 3-phosphate. ATP + Glycerol <=> ADP + sn-Glycerol 3-phosphate (R00847, EC 2.7.1.30). Catalysed by glycerol kinase: glpK (J2N86_09245).
* Acyl phosphate + sn-Glycerol 3-phosphate => 1-Acyl-sn-glycerol 3-phosphate. Acyl phosphate + sn-Glycerol 3-phosphate <=> 1-Acyl-sn-glycerol 3-phosphate + Orthophosphate (R12241, EC 2.3.1.275). Catalysed by acyl phosphate:glycerol-3-phosphate acyltransferase: plsY (J2N86_04310).
* 1,2-Diacyl-sn-glycerol => Phosphatidate. ATP + 1,2-Diacyl-sn-glycerol <=> ADP + Phosphatidate (R02240, EC 2.7.1.107). Catalysed by diacylglycerol kinase (ATP): J2N86_03680.
* 1,2-Diacyl-sn-glycerol => 1,2-Diacyl-3-alpha-D-glucosyl-sn-glycerol. UDP-glucose + 1,2-Diacyl-sn-glycerol <=> UDP + 1,2-Diacyl-3-alpha-D-glucosyl-sn-glycerol (R10850, EC 2.4.1.337). Catalysed by 1,2-diacylglycerol 3-alpha-glucosyltransferase: J2N86_01750.
* Glycerol <=> D-Glyceraldehyde. Glycerol + NADP+ <=> D-Glyceraldehyde + NADPH + H+ (R01041, EC 1.1.1.2). Catalysed by alcohol dehydrogenase (NADP+): J2N86_04530.
* Acyl-[acyl-carrier protein] => Acyl phosphate. Acyl-[acyl-carrier protein] + Orthophosphate <=> Acyl phosphate + Acyl-carrier protein (R12240, EC 2.3.1.274). Catalysed by phosphate acyltransferase: plsX (J2N86_09345).
